Organism: Ruminiclostridium herbifermentans. Proteins placed by automatic annotation (unreviewed entries).

Sub-pathway: GMP from XMP (L-Gln route)
Step 1 of 1: GMP synthase (glutamine-hydrolyzing) (EC 6.3.5.2). Genes: guaA (EHE19_013555, A0A4U7JCV1)
  XMP + L-glutamine + ATP + H2O = GMP + L-glutamate + AMP + diphosphate + 2 H(+) [RHEA:11680]

Pathway: GMP biosynthesis (purine metabolism) in Ruminiclostridium herbifermentans.
